Regulation by c-FLIP

Organism: Rattus norvegicus
Source: Reactome R-RNO-3371378; GO: regulation of extrinsic apoptotic signaling pathway via death domain receptors (GO:1902041)

Inferred computationally, by protein orthology, from the curated human pathway; names of forms and residue numbers follow that pathway's proteins.

PMID: 21235526, 9228018, 9880531, 20876774, 9217161, 9208847, 19416807, 21324892, 20696707, 15701649

Part of: Ligand-dependent caspase activation

Steps in order:

Step 1. FLIP(L) and procaspase-8 form heterodimer in TNF signaling
Inputs: CFLAR(1-480) + CASP8(1-479) + TRADD:TRAF2:RIPK1:FADD
Outputs: TRADD:TRAF2:RIP1:FADD:procaspase-8:FLIP(L)
Takes place in: cytosol
Negative regulators: K63polyUb-CFLAR(1-480)
Where:
  TRADD:TRAF2:RIPK1:FADD = complex of 2 FADD, TRAF2:TRADD:RIPK1
  TRAF2:TRADD:RIPK1 = complex of 3 TRAF2, 3 TRADD, RIPK1
  TRADD:TRAF2:RIP1:FADD:procaspase-8:FLIP(L) = complex of CFLAR(1-480), CASP8(1-479), TRADD:TRAF2:RIPK1:FADD
  K63polyUb-CFLAR(1-480): with ubiquitinylated lysine at 460, ubiquitinylated lysine at 462, ubiquitinylated lysine at 473, ubiquitinylated lysine at 474
PMID: 12887920, 18838202, 11359904, 12861043, 24577104, 12620240, 20951169, 26494467, 20218968, 11463813, 27746017, 19416807, 28462525, 15209560, 18256533, 26990987
Follows, from another pathway: TRADD:TRAF2:RIP1 binds FADD (in TNFR1-induced proapoptotic signaling)
Next: step 4
Leads on, in another pathway, to: Caspase-8 and FLIP(L) processing at TNFR signaling complex (in Regulation of TNFR1 signaling)

Step 2. FLIP(L) and procaspase-8 form heterodimer in TRAIL signaling
Inputs: TNFSF10:TNFRSF10A,B:FADD:CASP8(1-479) [plasma membrane] + CFLAR(1-480) [cytosol]
Outputs: TNFSF10:TNFRSF10A,B:FADD:CASP8(1-479):CFLAR [plasma membrane]
Where:
  TNFSF10:TNFRSF10A,B:FADD:CASP8(1-479) = complex of TNFSF10:TNFRSF10A,B:FADD, CASP8(1-479)
  TNFSF10:TNFRSF10A,B:FADD = complex of 2 FADD, TNFSF10:TNFRSF10A,B Trimer
  TNFSF10:TNFRSF10A,B Trimer = complex of 3 TNFSF10:TNFRSF10A,B
  TNFSF10:TNFRSF10A,B = complex of A0A0U5J7B5, DR4,DR5
  DR4,DR5 = any of A0A0G2JZE1(24-468), A0A0G2JZE1(56-440)
  TNFSF10:TNFRSF10A,B:FADD:CASP8(1-479):CFLAR = complex of TNFSF10:TNFRSF10A,B:FADD, CFLAR(1-480), CASP8(1-479)
PMID: 15760909, 11463813, 11384965, 11359904, 12861043, 9880531, 12520089, 20951169, 15209560
Follows, from another pathway: TRAIL:TRAIL Receptor Trimer:FADD complex binds procaspase-8 (in TRAIL signaling)
Next: step 4

Step 3. FLIP(L) and procaspase-8 form heterodimer in FasL/CD95 signaling
Inputs: FASL:FAS trimer:FADD:CASP8(1-479) [plasma membrane] + CFLAR(1-480) [cytosol]
Outputs: FASL:FAS Receptor Trimer:FADD:pro-Caspase-8:FLIP(L) [plasma membrane]
Where:
  FASL:FAS trimer:FADD:CASP8(1-479) = complex of FASL:FAS Receptor Trimer:FADD, CASP8(1-479)
  FASL:FAS Receptor Trimer:FADD = complex of 2 FADD, FASL:FAS Receptor Trimer
  FASL:FAS Receptor Trimer = complex of 3 FASL:FAS Receptor monomer
  FASL:FAS Receptor monomer = complex of FASLG(1-281), FAS
  FASL:FAS Receptor Trimer:FADD:pro-Caspase-8:FLIP(L) = complex of FASL:FAS Receptor Trimer:FADD, CFLAR(1-480), CASP8(1-479)
PMID: 12215447, 12110583, 11463813, 11384965, 11359904, 12861043, 15289496, 21324892, 20696707, 15209560
Follows, from another pathway: FASL:FAS Receptor Trimer:FADD complex binds pro-Caspase-8 (in FasL/ CD95L signaling)
Next: step 4

Step 4. Caspase-8 and FLIP(L) processing at DISC
Inputs: DISC:procaspase-8:FLIP(L) [plasma membrane]
Outputs: CFLAR(377-480) [cytosol] + DISC:p43/p41CASP8:p43 FLIP(L) [plasma membrane]
Catalysed by: active caspase-8 [cytosol], cysteine-type endopeptidase activity (active unit: Caspase-8 dimer) (EC 3.4.22.-)
Where:
  DISC:procaspase-8:FLIP(L) = complex of DISC:procaspase-8, CFLAR(1-480)
  DISC:procaspase-8 = complex of DISC, CASP8(1-479)
  DISC = any of FASL:FAS Receptor Trimer:FADD, TRADD:TRAF2:RIPK1:FADD, TNFSF10:TNFRSF10A,B:FADD
  DISC:p43/p41CASP8:p43 FLIP(L) = complex of DISC, CFLAR(1-376), CASP8(1-374)
  active caspase-8 = complex of 2 Caspase-8 dimer
  Caspase-8 dimer = complex of CASP8(385-479), CASP8(217-374)
PMID: 21235526, 12110583, 9217161, 15024054, 19416807, 10837247, 19278658, 20696707

Genes (10): A0A0G2JZE1, A0A0U5J7B5, Casp8, Cflar, Fadd, Fas, Faslg, Ripk1, Tradd, Traf2